Nucleotide excision repair - Oscillatoria nigro-viridis
KEGG pathway oni03420
Organism: Oscillatoria nigro-viridis (Prokaryotes > Bacteria > Cyanobacteriota > Phormidium)
The steps and any description are KEGG's general ones. This genome's genes are matched to them by orthology.
Class: Genetic Information Processing > Replication and repair

Nucleotide excision repair (NER) is a mechanism to recognize and repair bulky DNA damage caused by compounds, environmental carcinogens, and exposure to UV-light. In humans hereditary defects in the NER pathway are linked to at least three diseases: xeroderma pigmentosum (XP), Cockayne syndrome (CS), and trichothiodystrophy (TTD). The repair of damaged DNA involves at least 30 polypeptides within two different sub-pathways of NER known as transcription-coupled repair (TCR-NER) and global genome repair (GGR-NER). TCR refers to the expedited repair of lesions located in the actively transcribed strand of genes by RNA polymerase II (RNAP II). In GGR-NER the first step of damage recognition involves XPC-hHR23B complex together with XPE complex (in prokaryotes, uvrAB complex). The following steps of GGR-NER and TCR-NER are similar.

Genes
Osc7112_0439: transcription-repair coupling factor [K03723; EC 5.6.2.4]
Osc7112_2295: Excinuclease ABC subunit A [K03701]
Osc7112_6162: Excinuclease ABC subunit B [K03702]
Osc7112_4952: Excinuclease ABC subunit C [K03703]
Osc7112_0963: ATP-dependent DNA helicase PcrA [K03657; EC 5.6.2.4]
Osc7112_5576: UvrD/REP helicase [K03657; EC 5.6.2.4]
Osc7112_3862: DNA polymerase I [K02335; EC 2.7.7.7]
Osc7112_2199: type III restriction protein res subunit [K10843; EC 5.6.2.4]
